Organism: Escherichia coli O83:H1 str. NRG 857C. Proteins placed by automatic annotation (unreviewed entries).

Member: chorismate lyase (EC 4.1.3.40). Genes: ubiC (NRG857_20185, A0A0H3EPW8)
  chorismate = 4-hydroxybenzoate + pyruvate [RHEA:16505]
Member: 4-hydroxybenzoate polyprenyltransferase (EC 2.5.1.39). Genes: ubiA (NRG857_20190, A0A0H3EPT5)
  all-trans-octaprenyl diphosphate + 4-hydroxybenzoate = 4-hydroxy-3-(all-trans-octaprenyl)benzoate + diphosphate [RHEA:27782]
Member: 2-methoxy-6-polyprenyl-1,4-benzoquinol methylase (EC 2.1.1.201); demethylmenaquinone methyltransferase (EC 2.1.1.163). Genes: ubiE (NRG857_19145, A0A0H3EP86)
  a 2-methoxy-6-(all-trans-polyprenyl)benzene-1,4-diol + S-adenosyl-L-methionine = a 5-methoxy-2-methyl-3-(all-trans-polyprenyl)benzene-1,4-diol + S-adenosyl-L-homocysteine + H(+) [RHEA:28286]
  a 2-demethylmenaquinol + S-adenosyl-L-methionine = a menaquinol + S-adenosyl-L-homocysteine + H(+) [RHEA:42640]
Member: 4-hydroxy-3-polyprenylbenzoate decarboxylase (EC 4.1.1.98). Genes: ubiD (NRG857_19185, A0A0H3ES67)
  a 4-hydroxy-3-(all-trans-polyprenyl)benzoate + H(+) = a 2-(all-trans-polyprenyl)phenol + CO2 [RHEA:41680]
Member: 3-demethylubiquinol 3-O-methyltransferase (EC 2.1.1.64); 2-polyprenyl-6-hydroxyphenol methylase (EC 2.1.1.222). Genes: ubiG (NRG857_11320, A0A0H3EJ57)
  a 3-demethylubiquinol + S-adenosyl-L-methionine = a ubiquinol + S-adenosyl-L-homocysteine + H(+) [RHEA:44380]
  a 3-(all-trans-polyprenyl)benzene-1,2-diol + S-adenosyl-L-methionine = a 2-methoxy-6-(all-trans-polyprenyl)phenol + S-adenosyl-L-homocysteine + H(+) [RHEA:31411]
Other members. Genes: ubiF (NRG857_02990, A0A0H3EEW6), NRG857_14265 (A0A0H3EKW0), ubiU (NRG857_15670, A0A0H3ELW8), ubiV (NRG857_15675, A0A0H3EM01), NRG857_14270 (A0A0H3ENB2), ubiB (NRG857_19155, A0A0H3ENL2), ubiK (NRG857_15180, A0A0H3ENW9), ubiT (NRG857_15665, A0A0H3EPX8), ubiJ (NRG857_19150, A0A0H3ER75)

Pathway: ubiquinone biosynthesis (cofactor biosynthesis) in Escherichia coli O83:H1 str. NRG 857C.
